A KEGG organism pathway
Organism: Lacticaseibacillus chiayiensis (Prokaryotes > Bacteria > Bacilli > Lacticaseibacillus)
Derived from the reference map by orthology, which does not show that the pathway is active here.

Genes:
- KG086_11340: DNA-directed RNA polymerase subunit beta [K03043; EC 2.7.7.6]
- rpoC (KG086_11335): DNA-directed RNA polymerase subunit beta' [K03046; EC 2.7.7.6]
- KG086_11140: DNA-directed RNA polymerase subunit alpha [K03040; EC 2.7.7.6]
- KG086_07150: DNA-directed RNA polymerase subunit omega [K03060; EC 2.7.7.6]
- KG086_11600: DNA-directed RNA polymerase subunit delta [K03048]

Name of this pathway: RNA polymerase - Lacticaseibacillus chiayiensis
KEGG pathway lchi03020
Class: Genetic Information Processing > Transcription
